GMP biosynthesis in Roseivirga ehrenbergii

Class: Purine metabolism. Proteins placed by automatic annotation (unreviewed entries).

Sub-pathway: GMP from XMP (L-Gln route)
Step 1 of 1: GMP synthase (glutamine-hydrolyzing) (EC 6.3.5.2). Genes: guaA (MB14_08620, A0A150X056)
  XMP + L-glutamine + ATP + H2O = GMP + L-glutamate + AMP + diphosphate + 2 H(+) [RHEA:11680]
